# TRBV2
Organism: Homo sapiens
Evidence: text mining, prediction, high-throughput screens or automatic expansion of pathway diagrams; not curated as such by hand
Identifier: A0A1B0GX68
Protein name: T cell receptor beta variable 2

Text-mined or predicted regulation:
- Transcription factors without a cited paper, each regulates transcription of TRBV2: CTCF, FOXA1, GATA3, SOX2, TFAP2C [PAZAR, DoRothEA confidence D]

Intercellular roles and location: plasma membrane, receptor